Ubiquinone and other terpenoid-quinone biosynthesis - Acropora muricata (staghorn coral)
KEGG pathway amua00130
Organism: Acropora muricata (staghorn coral) (Eukaryotes > Animals > other Eumetazoa > Cnidarians)
Projected from a reference pathway through KEGG orthologs, so not all of it need apply to this organism.
Only part of this genome's gene assignments is listed here.
Class: Metabolism > Metabolism of cofactors and vitamins

[Reactions]
2-Polyprenyl-3-methyl-6-methoxy-1,4-benzoquinone => 2-Polyprenyl-3-methyl-5-hydroxy-6-methoxy-1,4-benzoquinone. 2-Polyprenyl-3-methyl-6-methoxy-1,4-benzoquinone + NADH + Oxygen <=> 2-Polyprenyl-3-methyl-5-hydroxy-6-methoxy-1,4-benzoquinone + NAD+ + H2O (R13408, EC 1.14.13.253). Catalysed by 3-demethoxyubiquinone 3-hydroxylase (NADH): 136920341.

[Modules complete in this genome]
Ubiquinone biosynthesis, eukaryotes, 4-hydroxybenzoate + polyprenyl-PP => ubiquinone (M00128)
